Organism: Leptospira gomenensis. Proteins placed by automatic annotation (unreviewed entries).

Sub-pathway: dimethylallyl diphosphate from (2E)-4-hydroxy-3-methylbutenyl diphosphate
Step 1 of 1: 4-hydroxy-3-methylbut-2-enyl diphosphate reductase (EC 1.17.7.4). Genes: ispH (EHQ17_07430, A0A5F1YCI1)
  isopentenyl diphosphate + 2 oxidized [2Fe-2S]-[ferredoxin] + H2O = (2E)-4-hydroxy-3-methylbut-2-enyl diphosphate + 2 reduced [2Fe-2S]-[ferredoxin] + 2 H(+) [RHEA:24488]
  dimethylallyl diphosphate + 2 oxidized [2Fe-2S]-[ferredoxin] + H2O = (2E)-4-hydroxy-3-methylbut-2-enyl diphosphate + 2 reduced [2Fe-2S]-[ferredoxin] + 2 H(+) [RHEA:24825]

Pathway: dimethylallyl diphosphate biosynthesis (isoprenoid biosynthesis) in Leptospira gomenensis.
